Streptomycin biosynthesis in Staphylococcus singaporensis
Subsystem of 2742142.6 (emmamglass/ProbioticsAndWomensHealth), a genome-scale metabolic model of Staphylococcus singaporensis. It holds 5 reactions and 12 genes.
The model file names no subsystems; reactions are grouped by the subsystem or pathway that their identifiers have in BiGG, VMH, KEGG or MetaCyc, so a group may be only a fragment of its pathway.
The model names genes by KEGG entries, such as suh:SAMSHR1132_13880. These are probably homologs, not this organism's own genes.

reaction | equation | compartment | EC | gene rule | PMID
rxn34232_c: Hexokinase | D-Glucose + ATP <-> D-glucose-6-phosphate + ADP + H+ | cytosol | 2.7.1.1, 2.7.1.2 | suh:SAMSHR1132_13880 or mtim:DIR46_18455 or masw:AM586_23255 or care:LT85_3322 or hee:hmeg3_19115 or bkw:BkAM31D_08240 | -
rxn28001_c: Myo-Inositol-1(Or 4)-Monophosphatase | Inositol 3-phosphate + H2O -> Phosphate + L-Inositol | cytosol | 3.1.3.25 | suh:SAMSHR1132_21360 or suh:SAMSHR1132_09540 | -
rxn00879_c: myo-Inositol:NAD+ 2-oxidoreductase | L-Inositol + NAD <-> 2-Inosose + NADH + H+ | cytosol | 1.1.1.18 | pswu:SY83_02090 or muh:HYN43_022425 | -
rxn33182_c: Dtdp-Glucose 4,6-Dehydratase | dTDPglucose -> H2O + dTDP-4-oxo-6-deoxy-D-glucose | cytosol | 4.2.1.46 | hma:rrnAC2178 | -
rxn02000_c: dTDP-4-dehydro-6-deoxy-D-glucose 3,5-epimerase | dTDP-4-oxo-6-deoxy-D-glucose <-> dTDP-4-oxo-L-rhamnose | cytosol | 5.1.3.13 | sti:Sthe_0980 | -